Bacillus pumilus 27-H10

Carbohydrate-active enzymes of this genome, by CAZy family (locus or protein name [GenBank protein]).
Taxonomy ID: 1408
Lineage: cellular organisms; Bacteria; Bacillati; Bacillota; Bacilli; Caryophanales; Bacillaceae; Bacillus
Glycoside Hydrolases (GH) in 37 proteins; GlycosylTransferases (GT) in 35 proteins; Polysaccharide Lyases (PL) in 2 proteins; Carbohydrate Esterases (CE) in 13 proteins; Carbohydrate-Binding Modules (CBM) in 17 proteins

GH1 (6): ACTOSS_04945 [XZD24314.1]; ACTOSS_04815 [XZD24290.1]; ACTOSS_07125 [XZD24683.1]; ACTOSS_17195 [XZD22965.1]; ACTOSS_05270 [XZD24375.1]; ACTOSS_05345 (BglA) [XZD25190.1]
GH3 (1): ACTOSS_06790 [XZD24626.1]
GH4 (3): ACTOSS_15330 [XZD22612.1]; ACTOSS_09260 [XZD25080.1]; ACTOSS_04640 [XZD24256.1]
GH5 (1): ACTOSS_14150 [XZD22388.1]
GH9+CBM3 (1): ACTOSS_14135 [XZD25260.1]
GH10 (1): ACTOSS_14145 [XZD22387.1]
GH11 (1): ACTOSS_15705 [XZD22677.1]
GH13 (1): ACTOSS_09570 (TreC) [XZD21548.1]
GH16 (1): ACTOSS_08455 (BglS) [XZD24931.1]
GH23 (2): ACTOSS_11405 [XZD21876.1]; ACTOSS_15795 [XZD22695.1]
GH28 (1): ACTOSS_02220 [XZD23796.1]
GH30 (1): ACTOSS_15315 [XZD22609.1]
GH32 (1): ACTOSS_04375 [XZD24205.1]
GH38 (1): ACTOSS_07145 (MngB) [XZD24687.1]
GH42 (1): ACTOSS_05195 [XZD24360.1]
GH43+CBM6 (1): ACTOSS_15320 [XZD22610.1]
GH43+CBM91 (1): ACTOSS_15725 [XZD22681.1]
GH48 (1): ACTOSS_14140 [XZD22386.1]
GH51 (1): ACTOSS_19105 [XZD23318.1]
GH53 (1): ACTOSS_05190 [XZD24359.1]
GH73 (2): ACTOSS_14815 [XZD22516.1]; ACTOSS_03340 [XZD24009.1]
GH105 (1): ACTOSS_00225 [XZD23456.1]
GH126 (1): ACTOSS_08095 [XZD24868.1]
GH171 (1): ACTOSS_06785 [XZD24625.1]
GHnc (3): ACTOSS_00800 [XZD23542.1]; ACTOSS_01190 [XZD23615.1]; ACTOSS_11845 [XZD21956.1]
GT1 (1): ACTOSS_02750 [XZD23897.1]
GT2 (12): ACTOSS_02675 [XZD23884.1]; ACTOSS_00385 [XZD23486.1]; ACTOSS_09315 [XZD25090.1]; ACTOSS_03225 (TuaG) [XZD23988.1]; ACTOSS_04280 [XZD24188.1]; ACTOSS_16050 [XZD22745.1]; ACTOSS_04325 [XZD24196.1]; ACTOSS_09945 [XZD21620.1]; ACTOSS_02690 [XZD23887.1]; ACTOSS_03425 [XZD24024.1]; ACTOSS_09370 [XZD25101.1]; ACTOSS_08110 [XZD25210.1]
GT4 (6): ACTOSS_02685 [XZD23886.1]; ACTOSS_16475 (BshA) [XZD22826.1]; ACTOSS_02695 [XZD23888.1]; ACTOSS_03320 (fragment) [XZD24005.1]; ACTOSS_03250 (TuaC) [XZD23993.1]; ACTOSS_03220 (TuaH) [XZD25173.1]
GT26 (1): ACTOSS_03330 [XZD24007.1]
GT28 (2): ACTOSS_16215 [XZD22777.1]; ACTOSS_13420 (MurG) [XZD22249.1]
GT51 (4): ACTOSS_16410 [XZD22813.1]; ACTOSS_04085 [XZD24151.1]; ACTOSS_10740 [XZD21751.1]; ACTOSS_01505 [XZD23669.1]
GT119 (5): ACTOSS_04410 [XZD24212.1]; ACTOSS_00690 (FtsW) [XZD23521.1]; ACTOSS_00685 (RodA) [XZD23520.1]; ACTOSS_13225 (FtsW) [XZD22214.1]; ACTOSS_13415 (SpovE) [XZD22248.1]
GT122 (1): ACTOSS_02680 [XZD23885.1]
GTnc (3): ACTOSS_04250 [XZD24182.1]; ACTOSS_09310 [XZD25089.1]; ACTOSS_09320 [XZD25091.1]
PL1 (1): ACTOSS_04700 [XZD25187.1]
PL9 (1): ACTOSS_04625 [XZD24253.1]
CE4 (8): ACTOSS_18125 [XZD23138.1]; ACTOSS_18165 [XZD23144.1]; ACTOSS_09665 (PdaA) [XZD21566.1]; ACTOSS_06745 (PdaB) [XZD24622.1]; ACTOSS_16295 [XZD22792.1]; ACTOSS_14270 [XZD25261.1]; ACTOSS_02740 [XZD23896.1]; ACTOSS_10535 [XZD21712.1]
CE7 (1): ACTOSS_07595 [XZD24775.1]
CE8 (1): ACTOSS_15635 [XZD22664.1]
CE9 (1): ACTOSS_02930 (NagA) [XZD23930.1]
CE12 (1): ACTOSS_09810 [XZD21593.1]
CE14 (1): ACTOSS_16480 (Bshb1) [XZD22827.1]
CBM50 (9): ACTOSS_18700 (SafA) [XZD23241.1]; ACTOSS_11850 [XZD21957.1]; ACTOSS_00795 [XZD23541.1]; ACTOSS_16790 [XZD22889.1]; ACTOSS_18840 [XZD23268.1]; ACTOSS_01185 [XZD23614.1]; ACTOSS_12855 [XZD22148.1]; ACTOSS_16755 [XZD22882.1]; ACTOSS_12155 [XZD22013.1]
CBM50+CBM50 (2): ACTOSS_15825 [XZD22701.1]; ACTOSS_10460 [XZD21698.1]
CBM50+CBM50+CBM50+CBM50 (1): ACTOSS_15910 [XZD22717.1]
CBM50+CBM50+GH18 (1): ACTOSS_05900 (fragment) [XZD25196.1]
CBM63 (1): ACTOSS_17075 [XZD25278.1]